L-alanine degradation via transaminase pathway in Pichia inconspicua

Class: Amino-acid degradation. Proteins placed by automatic annotation (unreviewed entries).

Other members. Genes: CANINC_004145 (A0A4T0WWY8)
